DNA replication in Chloroflexus aggregans DSM 9485

Class: Genetic information processing. Proteins placed by automatic annotation (unreviewed entries).

Member: ribonucleoside-diphosphate reductase (EC 1.17.4.1). Genes: Cagg_2767 (B8G5C4)
  a 2'-deoxyribonucleoside 5'-diphosphate + [thioredoxin]-disulfide + H2O = a ribonucleoside 5'-diphosphate + [thioredoxin]-dithiol [RHEA:23252]
